(R)-pantothenate biosynthesis in Moorena producens 3L

Class: Cofactor biosynthesis. Proteins placed by automatic annotation (unreviewed entries).

Sub-pathway: (R)-pantoate from 3-methyl-2-oxobutanoate
Step 1 of 2: 3-methyl-2-oxobutanoate hydroxymethyltransferase (EC 2.1.2.11). Genes: panB (LYNGBM3L_39710, F4XVE2)
  (6R)-5,10-methylene-5,6,7,8-tetrahydrofolate + 3-methyl-2-oxobutanoate + H2O = 2-dehydropantoate + (6S)-5,6,7,8-tetrahydrofolate [RHEA:11824]
Step 2 of 2: 2-dehydropantoate 2-reductase (EC 1.1.1.169). Genes: LYNGBM3L_30240 (F4XTY7)
  (R)-pantoate + NADP(+) = 2-dehydropantoate + NADPH + H(+) [RHEA:16233]

Sub-pathway: beta-alanine from L-aspartate
Step 1 of 1: aspartate 1-decarboxylase (EC 4.1.1.11). Genes: panD (LYNGBM3L_56430, F4XZ82)
  L-aspartate + H(+) = beta-alanine + CO2 [RHEA:19497]

Sub-pathway: (R)-pantothenate from (R)-pantoate and beta-alanine
Step 1 of 1: pantoate--beta-alanine ligase (AMP-forming) (EC 6.3.2.1); (d)CMP kinase (EC 2.7.4.25). Genes: panC/cmk (LYNGBM3L_12660, F4XKU8)
  (R)-pantoate + beta-alanine + ATP = (R)-pantothenate + AMP + diphosphate + H(+) [RHEA:10912]
  dCMP + ATP = dCDP + ADP [RHEA:25094]
  CMP + ATP = CDP + ADP [RHEA:11600]
